Pathway: Flagellar assembly - Alkalitalea saponilacus
KEGG pathway asx02040
Organism: Alkalitalea saponilacus (Prokaryotes > Bacteria > Bacteroidota > Alkalitalea)
Derived from the reference map by orthology, which does not show that the pathway is active here.
Only part of this genome's gene assignments is listed here.
Class: Cellular Processes > Cell motility

## Genes
  rpoN (CDL62_07230): RNA polymerase sigma-54 factor [K03092]
